Alloclostridium_intestinigallinarum_corn_gapFilled_adapted (ParkinsonLab/Chicken_microbiome): gluconeogenesis I
Organism: Candidatus Alloclostridium intestinigallinarum
10 reactions and 8 genes.

reaction | equation | compartment | EC | gene rule | PMID
rxn00161_c0: (S)-Malate:NADP+ oxidoreductase(oxaloacetate-decarboxylating) | NADP + L-Malate -> CO2 + Pyruvate + NADPH | cytosol | 1.1.1.40 | k141_471_549_1649 | -
rxn00162_c0: oxaloacetate carboxy-lyase (pyruvate-forming) | H+ + Oxaloacetate -> CO2 + Pyruvate | cytosol | 4.1.1.112, 4.1.1.3, 7.2.4.2 | k141_1003_4084_5394 and k141_1003_3141_4052 and k141_471_549_1649 | -
rxn00786_c0: D-fructose-1,6-bisphosphate D-glyceraldehyde-3-phosphate-lyase (glycerone-phosphate-forming) | D-fructose-1,6-bisphosphate <-> Glyceraldehyde3-phosphate + Glycerone-phosphate | cytosol | 4.1.2.13, 4.1.2.7 | k141_375_1253_327 | -
rxn00747_c0: D-glyceraldehyde-3-phosphate aldose-ketose-isomerase | Glyceraldehyde3-phosphate <-> Glycerone-phosphate | cytosol | 5.3.1.1 | k141_1232_360_1106 | -
rxn01334_c0: Sedoheptulose 1,7-bisphosphate D-glyceraldehyde-3-phosphate-lyase | Sedoheptulose 1,7-bisphosphate <-> Glycerone-phosphate + D-Erythrose4-phosphate | cytosol | 4.1.2.13, 4.1.2.7 | k141_375_1253_327 | -
rxn01870_c0: D-Fructose 1-phosphate D-glyceraldehyde-3-phosphate-lyase | D-fructose-1-phosphate <-> Glycerone-phosphate + D-Glyceraldehyde | cytosol | 4.1.2.13, 4.1.2.7 | k141_375_1253_327 | -
rxn15116_c0: beta-D-fructose-1,6-bisphosphate D-glyceraldehyde-3-phosphate-lyase (glycerone-phosphate-forming) | 1,6-di-O-phosphonato-beta-D-fructofuranose <-> Glyceraldehyde3-phosphate + Glycerone-phosphate | cytosol | 4.1.2.13, 4.1.2.7 | k141_375_1253_327 | -
rxn00781_c0: D-Glyceraldehyde-3-phosphate:NAD+ oxidoreductase(phosphorylating) | Phosphate + NAD + Glyceraldehyde3-phosphate <-> H+ + NADH + 1,3-Bisphospho-D-glycerate | cytosol | 1.2.1.12 | k141_375_2751_3794 | -
rxn01100_c0: ATP:3-phospho-D-glycerate 1-phosphotransferase | ATP + 3-Phosphoglycerate <-> ADP + 1,3-Bisphospho-D-glycerate | cytosol | 2.7.2.3 | k141_142_1045_5 | -
rxn01106_c0: 2-Phospho-D-glycerate 2,3-phosphomutase | 2-Phospho-D-glycerate <-> 3-Phosphoglycerate | cytosol | 5.4.2.12 | k141_772_1885_371 | -

Genes: k141_471_549_1649, k141_1003_4084_5394, k141_1003_3141_4052, k141_1232_360_1106, k141_375_2751_3794, k141_375_1253_327, k141_142_1045_5, k141_772_1885_371